Ether lipid metabolism - Plecotus auritus (brown big-eared bat)
KEGG pathway pots00565
Organism: Plecotus auritus (brown big-eared bat)
Genes are placed on KEGG's reference pathway by orthology. The organism may not use every step.
Only part of this genome's gene assignments is listed here.
Class: Metabolism > Lipid metabolism

Reactions
* 1-(1-Alkenyl)-sn-glycero-3-phosphocholine => sn-Glycero-3-phosphocholine. 1-(1-Alkenyl)-sn-glycero-3-phosphocholine + H2O <=> Aldehyde + sn-Glycero-3-phosphocholine (R02745, EC 3.3.2.2). Catalysed by alkenylglycerophosphocholine hydrolase: TMEM86A (308234571).
* sn-Glycero-3-phosphoethanolamine => 1-(1-Alkenyl)-sn-glycero-3-phosphoethanolamine. 1-(1-Alkenyl)-sn-glycero-3-phosphoethanolamine + H2O <=> Aldehyde + sn-Glycero-3-phosphoethanolamine (R03415, EC 3.3.2.2). Catalysed by alkenylglycerophosphocholine hydrolase: TMEM86A.
* 1-(1-Alkenyl)-sn-glycero-3-phosphoethanolamine => O-1-Alk-1-enyl-2-acyl-sn-glycero-3-phosphoethanolamine. Acyl-CoA + 1-(1-Alkenyl)-sn-glycero-3-phosphoethanolamine <=> CoA + O-1-Alk-1-enyl-2-acyl-sn-glycero-3-phosphoethanolamine (R04413, EC 2.3.1.121). Catalysed by lysophospholipid acyltransferase: LPCAT4 (308257171).
* O-1-Alk-1-enyl-2-acyl-sn-glycero-3-phosphoethanolamine => 1-(1-Alkenyl)-sn-glycero-3-phosphoethanolamine. O-1-Alk-1-enyl-2-acyl-sn-glycero-3-phosphoethanolamine + H2O <=> 1-(1-Alkenyl)-sn-glycero-3-phosphoethanolamine + Carboxylate (R07379, EC 3.1.1.4). Catalysed by secretory phospholipase A2: PLA2G12B (308234581), PLA2G1B (308238294), PLA2G2C (308241371), PLA2G2D (308241372), PLA2G5 (308241373), PLA2G2F (308242678), PLA2G2E (308243188), PLA2G10 (308252951), PLA2G12A (308256022); phospholipase B1, membrane-associated: PLB1 (308256182); cytosolic phospholipase A2: PLA2G4D (308235680), PLA2G4A (308237635), PLA2G4E (308245390), PLA2G4F (308247281); calcium-independent phospholipase A2: PLA2G6 (308243984).
* 1-(1-Alkenyl)-sn-glycero-3-phosphoethanolamine => 1-(1-Alkenyl)-sn-glycerol. 1-(1-Alkenyl)-sn-glycero-3-phosphoethanolamine + H2O <=> 1-(1-Alkenyl)-sn-glycerol + Ethanolamine phosphate (R07380, EC 3.1.4.-). Catalysed by ectonucleotide pyrophosphatase/phosphodiesterase family member 6: ENPP6 (308243425).
* 1-(1-Alkenyl)-sn-glycero-3-phosphoethanolamine => 1-(1-Alkenyl)-sn-glycero-3-phosphate. 1-(1-Alkenyl)-sn-glycero-3-phosphoethanolamine + H2O <=> 1-(1-Alkenyl)-sn-glycero-3-phosphate + Ethanolamine (R07388, EC 3.1.4.39). Catalysed by ectonucleotide pyrophosphatase/phosphodiesterase family member 2: ENPP2 (308236828); lysophospholipase D: GDPD1 (308254016).
* O-1-Alk-1-enyl-2-acyl-sn-glycero-3-phosphoethanolamine => 2-Acyl-1-(1-alkenyl)-sn-glycero-3-phosphate. O-1-Alk-1-enyl-2-acyl-sn-glycero-3-phosphoethanolamine + H2O <=> 2-Acyl-1-(1-alkenyl)-sn-glycero-3-phosphate + Ethanolamine (R07385, EC 3.1.4.4). Catalysed by phospholipase D1/2: PLD1 (308242929), PLD2 (308253758); phospholipase D3/4: PLD3 (308235731), PLD4 (308258124).
* 2-Acetyl-1-alkyl-sn-glycero-3-phosphocholine => 1-Organyl-2-lyso-sn-glycero-3-phosphocholine. 2-Acetyl-1-alkyl-sn-glycero-3-phosphocholine + H2O <=> 1-Organyl-2-lyso-sn-glycero-3-phosphocholine + Acetate (R04452, EC 3.1.1.47). Catalysed by platelet-activating factor acetylhydrolase IB subunit beta/gamma: PAFAH1B3 (308236157).
* 1-Organyl-2-lyso-sn-glycero-3-phosphocholine => 2-Acetyl-1-alkyl-sn-glycero-3-phosphocholine. Acetyl-CoA + 1-Organyl-2-lyso-sn-glycero-3-phosphocholine <=> CoA + 2-Acetyl-1-alkyl-sn-glycero-3-phosphocholine (R03437, EC 2.3.1.67). Catalysed by lysophospholipid acyltransferase: LPCAT4.
* 1-Radyl-2-acyl-sn-glycero-3-phosphocholine => 1-Organyl-2-lyso-sn-glycero-3-phosphocholine. 1-Radyl-2-acyl-sn-glycero-3-phosphocholine + H2O <=> 1-Organyl-2-lyso-sn-glycero-3-phosphocholine + Carboxylate (R07387, EC 3.1.1.4). Catalysed by secretory phospholipase A2: PLA2G12B, PLA2G1B, PLA2G2C, PLA2G2D, PLA2G5, PLA2G2F, PLA2G2E, PLA2G10, PLA2G12A; phospholipase B1, membrane-associated: PLB1; cytosolic phospholipase A2: PLA2G4D, PLA2G4A, PLA2G4E, PLA2G4F; calcium-independent phospholipase A2: PLA2G6.
* 2-Acyl-1-alkyl-sn-glycero-3-phosphate => 1-Alkyl-2-acylglycerol. 2-Acyl-1-alkyl-sn-glycero-3-phosphate + H2O <=> 1-Alkyl-2-acylglycerol + Orthophosphate (R04162, EC 3.1.3.4). Catalysed by phospholipid phosphatase: PLPP3 (308242306), PLPP2 (308251227), PLPP1 (308252547).
* Galactosyl-1-alkyl-2-acylglycerol => Seminolipid. 3'-Phosphoadenylyl sulfate + Galactosyl-1-alkyl-2-acylglycerol <=> Adenosine 3',5'-bisphosphate + Seminolipid (R10805, EC 2.8.2.11). Catalysed by galactosylceramide sulfotransferase: GAL3ST1 (308238084).
